Methylamine degradation in Corynebacterium marinum DSM 44953

Class: One-carbon metabolism. Proteins placed by automatic annotation (unreviewed entries).

Other members. Genes: B840_10365 (A0A0B6TTR0)
